# DNA damage response > DNA damage sensing and signalling > DNA double-strand break response kinase (ATM)

Organism: Sorghum bicolor
Source: MapMan bin assignment (PLAZA 5.0)

Genes assigned to this bin (1):
- LOC8072354 (serine/threonine-protein kinase ATM)

Identifier: 14.1.1
Parent bin: DNA damage response > DNA damage sensing and signalling
